Menaquinone biosynthesis in Tinamus guttatus

Class: Quinol/quinone metabolism. Proteins placed by automatic annotation (unreviewed entries).

Member: 4-hydroxybenzoate polyprenyltransferase (EC 2.5.1.39). Genes: N309_08851 (A0A099ZUC4)
  menadiol + (2E,6E,10E)-geranylgeranyl diphosphate = menaquinol-4 + diphosphate [RHEA:74083]
  all-trans-decaprenyl diphosphate + 4-hydroxybenzoate = 4-hydroxy-3-(all-trans-decaprenyl)benzoate + diphosphate [RHEA:44564]
